# Carbohydrate metabolism > gluconeogenesis > cytosolic fructose-1,6-bisphosphatase

Organism: Solanum tuberosum
Source: MapMan bin assignment (PLAZA 5.0)

Genes assigned to this bin (2):
- LOC102588954 (fructose-1,6-bisphosphatase, cytosolic-like)
- LOC102599458 (fructose-1,6-bisphosphatase, cytosolic-like)

Identifier: 3.10.3
Parent bin: Carbohydrate metabolism > gluconeogenesis
